Organism: Mus musculus (translated from human by orthology)
Evidence: text mining, prediction, high-throughput screens or automatic expansion of pathway diagrams; not curated as such by hand

Text-mined or predicted regulation:
- Transcription factors without a cited paper, each regulates transcription of [this gene product]: Ctcf, Egr1, Gata2, Tfap2c [PAZAR, DoRothEA confidence D]

Target: Gpr4
Identifier: Q8BUD0
Protein name: G protein-coupled receptor 4